Cellular respiration > tricarboxylic acid cycle > aconitase
Solanum lycopersicum, MapMan bin assignment (PLAZA 5.0)

Identifier: 2.3.2
Parent bin: Cellular respiration > tricarboxylic acid cycle

Genes assigned to this bin (2):
- LOC101248455 (aconitate hydratase, cytoplasmic)
- LOC101254008 (aconitate hydratase, cytoplasmic)
